A KEGG organism pathway
Organism: Cellulosimicrobium protaetiae (Prokaryotes > Bacteria > Actinomycetota > Cellulosimicrobium)
Projected from a reference pathway through KEGG orthologs, so not all of it need apply to this organism.

[Reaction sequence 1]
1) 3-Phospho-D-glycerate => 3-Phosphonooxypyruvate. 3-Phospho-D-glycerate + NAD+ <=> 3-Phosphonooxypyruvate + NADH + H+ (R01513, EC 1.1.1.95). Catalysed by D-3-phosphoglycerate dehydrogenase / 2-oxoglutarate reductase: FIC82_017535, serA (FIC82_013470).
2) 3-Phosphonooxypyruvate => O-Phospho-L-serine. O-Phospho-L-serine + 2-Oxoglutarate <=> 3-Phosphonooxypyruvate + L-Glutamate (R04173, EC 2.6.1.52). Catalysed by phosphoserine aminotransferase: FIC82_006425.
3) O-Phospho-L-serine => L-Serine. O-Phospho-L-serine + H2O <=> L-Serine + Orthophosphate (R00582, EC 3.1.3.3). Catalysed by phosphoserine phosphatase: serB (FIC82_010655).

[Reaction sequence 2 (genes listed for only part of it)]
1) 5-Amino-6-(1-D-ribitylamino)uracil => 5-Amino-5-(4-hydroxybenzyl)-6-(D-ribitylimino)-5,6-dihydrouracil. Reaction R12161. No gene is listed for this step.
2) 5-Amino-5-(4-hydroxybenzyl)-6-(D-ribitylimino)-5,6-dihydrouracil => 7,8-Didemethyl-8-hydroxy-5-deazariboflavin. Reaction R12162. No gene is listed for this step.
3) New starting compound: (2S)-2-Phospholactate => (2S)-Lactyl-2-diphospho-5'-guanosine. Reaction R09397. No gene is listed for this step.
4) (2S)-Lactyl-2-diphospho-5'-guanosine + 7,8-Didemethyl-8-hydroxy-5-deazariboflavin => Coenzyme F420-0. 7,8-Didemethyl-8-hydroxy-5-deazariboflavin + (2S)-Lactyl-2-diphospho-5'-guanosine <=> Coenzyme F420-0 + GMP (R09398, EC 2.7.8.28). Catalysed by LPPG:FO 2-phospho-L-lactate transferase: FIC82_005740.
5) Coenzyme F420-0 => Coenzyme F420-1. Coenzyme F420-0 + GTP + L-Glutamate <=> Coenzyme F420-1 + GDP + Orthophosphate (R09399, EC 6.3.2.31). Catalysed by coenzyme F420-0:L-glutamate ligase / coenzyme F420-1:gamma-L-glutamate ligase: cofE (FIC82_014135).
6) Coenzyme F420-1 => Coenzyme F420. Coenzyme F420-1 + GTP + L-Glutamate <=> Coenzyme F420 + GDP + Orthophosphate (R09400, EC 6.3.2.34). Catalysed by coenzyme F420-0:L-glutamate ligase / coenzyme F420-1:gamma-L-glutamate ligase: cofE.

[Reaction sequence 3 (genes listed for only part of it)]
1) D-Ribulose 5-phosphate + Formaldehyde => D-arabino-Hex-3-ulose 6-phosphate. Reaction R05338. No gene is listed for this step.
2) D-arabino-Hex-3-ulose 6-phosphate => D-Fructose 6-phosphate. Reaction R05339. No gene is listed for this step.
3) D-Fructose 6-phosphate => D-Fructose 1,6-bisphosphate. ATP + D-Fructose 6-phosphate <=> ADP + D-Fructose 1,6-bisphosphate (R00756, EC 2.7.1.11). Catalysed by ATP-dependent phosphofructokinase / diphosphate-dependent phosphofructokinase: FIC82_011255.
4) D-Fructose 1,6-bisphosphate <=> D-Glyceraldehyde 3-phosphate. D-Fructose 1,6-bisphosphate <=> Glycerone phosphate + D-Glyceraldehyde 3-phosphate (R01068, EC 4.1.2.13). Catalysed by fructose-bisphosphate aldolase, class II: fbaA (FIC82_019050), FIC82_002440.

[Further reactions]
  Glycine => L-Serine. 5,10-Methylenetetrahydrofolate + Glycine + H2O <=> Tetrahydrofolate + L-Serine (R00945, EC 2.1.2.1). Catalysed by glycine hydroxymethyltransferase: FIC82_016040.
  2-Phospho-D-glycerate <=> Phosphoenolpyruvate. 2-Phospho-D-glycerate <=> Phosphoenolpyruvate + H2O (R00658, EC 4.2.1.11). Catalysed by enolase 1/2/3: eno (FIC82_007080).
  Phosphoenolpyruvate => Oxaloacetate. Orthophosphate + Oxaloacetate <=> H2O + Phosphoenolpyruvate + CO2 (R00345, EC 4.1.1.31). Catalysed by phosphoenolpyruvate carboxylase: FIC82_010150.
  Oxaloacetate => (S)-Malate. (S)-Malate + NAD+ <=> Oxaloacetate + NADH + H+ (R00342, EC 1.1.1.37). Catalysed by malate dehydrogenase: FIC82_016085.
  Acetate <=> Acetyl phosphate. ATP + Acetate <=> ADP + Acetyl phosphate (R00315, EC 2.7.2.1). Catalysed by acetate kinase: FIC82_016365.
  Acetyl phosphate <=> Acetyl-CoA. Acetyl-CoA + Orthophosphate <=> CoA + Acetyl phosphate (R00230, EC 2.3.1.8). Catalysed by phosphate acetyltransferase: pta (FIC82_016360).
  Acetate <=> Acetyl-CoA. ATP + Acetate + CoA <=> AMP + Diphosphate + Acetyl-CoA (R00235, EC 6.2.1.1). Catalysed by acetyl-CoA synthetase: acs (FIC82_018310).
  (2R)-3-Sulfolactate => 3-Sulfopyruvate. (2R)-3-Sulfolactate + NAD+ <=> 3-Sulfopyruvate + NADH + H+ (R07136, EC 1.1.1.37). Catalysed by malate dehydrogenase: FIC82_016085.
  L-Serine => 5,10-Methylenetetrahydromethanopterin. L-Serine + 5,6,7,8-Tetrahydromethanopterin <=> 5,10-Methylenetetrahydromethanopterin + Glycine + H2O (R09099, EC 2.1.2.1). Catalysed by glycine hydroxymethyltransferase: FIC82_016040.
  2-Phospho-D-glycerate <=> 3-Phospho-D-glycerate (R01518, EC 5.4.2.11). Catalysed by 2,3-bisphosphoglycerate-dependent phosphoglycerate mutase: FIC82_001020, FIC82_005955.
  Enolpyruvoyl-2-diphospho-5'-guanosine + 7,8-Didemethyl-8-hydroxy-5-deazariboflavin => Dehydro coenzyme F420-0. Enolpyruvoyl-2-diphospho-5'-guanosine + 7,8-Didemethyl-8-hydroxy-5-deazariboflavin <=> GMP + Dehydro coenzyme F420-0 (R12648, EC 2.7.8.28). Catalysed by LPPG:FO 2-phospho-L-lactate transferase: FIC82_005740.

[Compounds on the reference map, across all species]
CO2; Pyruvate; Acetyl-CoA; Acetate; Oxaloacetate; Glycine; Glyoxylate; Formate; L-Serine; Formaldehyde; Phosphoenolpyruvate; L-Tyrosine; D-Fructose 6-phosphate; Tetrahydrofolate; Glycerone phosphate; D-Glyceraldehyde 3-phosphate; Methanol; 5,10-Methylenetetrahydrofolate; (S)-Malate; Hydroxypyruvate; Glycerone; 3-Phospho-D-glycerate; D-Ribulose 5-phosphate; Methylamine; Acetyl phosphate; D-Xylulose 5-phosphate; CO; D-Glycerate; 2-Oxoadipate; D-Fructose 1,6-bisphosphate; Tyramine; Dimethylamine; Trimethylamine; Sulfoacetaldehyde; 2-Phospho-D-glycerate; Methanofuran; Coenzyme F420; Formylmethanofuran; O-Phospho-L-serine; S-Formylglutathione; N-Methyl-L-glutamate; Reduced coenzyme F420; Trimethylamine N-oxide; 5,6,7,8-Tetrahydromethanopterin; 5-Formyl-5,6,7,8-tetrahydromethanopterin; Methane; 3-Phosphonooxypyruvate; Coenzyme M; 2-(Methylthio)ethanesulfonate; 5,10-Methenyltetrahydromethanopterin; L-Malyl-CoA; 5,10-Methylenetetrahydromethanopterin; 5-Methyl-5,6,7,8-tetrahydromethanopterin; Coenzyme B; 5-Amino-6-(1-D-ribitylamino)uracil; Coenzyme M 7-mercaptoheptanoylthreonine-phosphate heterodisulfide; 3-Sulfopyruvate; D-arabino-Hex-3-ulose 6-phosphate; (2R)-O-Phospho-3-sulfolactate; (2R)-3-Sulfolactate; S-(Hydroxymethyl)glutathione; (R)-(Homo)2-citrate; 2-Oxopimelate; 2-Oxosuberate; 7-Oxoheptanoic acid; 7-Mercaptoheptanoic acid; 7-Mercaptoheptanoylthreonine; (-)-threo-Iso(homo)2-citrate; (R)-(Homo)3-citrate; (-)-threo-Iso(homo)3-citrate; 5-Methyl-H4SPT; Tetrahydrosarcinapterin; Coenzyme F420-3; Coenzyme F420-1; Coenzyme F420-0; 7,8-Didemethyl-8-hydroxy-5-deazariboflavin; (2S)-Lactyl-2-diphospho-5'-guanosine; (2S)-2-Phospholactate; cis-(Homo)2-aconitate; cis-(Homo)3-aconitate; gamma-Glutamyltyramine; (5-Formylfuran-3-yl)methyl phosphate; [5-(Aminomethyl)furan-3-yl]methyl phosphate; [5-(Aminomethyl)furan-3-yl]methyl diphosphate; (4-{4-[2-(gamma-L-Glutamylamino)ethyl]phenoxymethyl}furan-2-yl)methanamine; 5-Amino-5-(4-hydroxybenzyl)-6-(D-ribitylimino)-5,6-dihydrouracil; Dehydro coenzyme F420-0; Enolpyruvoyl-2-diphospho-5'-guanosine

This pathway is Methane metabolism - Cellulosimicrobium protaetiae.
KEGG pathway cprt00680
Class: Metabolism > Energy metabolism

Methane is metabolized principally by methanotrophs and methanogens in the global carbon cycle. Methanotrophs consume methane as the only source of carbon, while methanogens produce methane as a metabolic byproduct. Methylotrophs, which are microorganisms that can obtain energy for growth by oxidizing one-carbon compounds, such as methanol and methane, are situated between methanotrophs and methanogens. Methanogens can obtain energy for growth by converting a limited number of substrates to methane under anaerobic conditions. Three types of methanogenic pathways are known: CO2 to methane, methanol to methane, and acetate to methane. Methanogens use 2-mercaptoethanesulfonate (CoM; coenzyme M) as the terminal methyl carrier in methanogenesis and have four enzymes for CoM biosynthesis. Coenzyme B-Coenzyme M heterodisulfide reductase (Hdr), requiring for the final reaction steps of methanogenic pathway, is divided into two types: cytoplasmic HdrABC in most methanogens and membrane-bound HdrED in Methanosarcina species. In methanotrophs and methyltrophs methane is oxidized to form formaldehyde, which is at the diverging point for further oxidation to CO2 for energy source and assimilation for biosynthesis. There are three pathways that convert formaldehyde to C2 or C3 compounds: serine pathway, ribulose monophosphate pathway, and xylulose monophosphate pathway. The first two pathways are found in prokaryotes and the third is found in yeast. As a special case of methylotrophs, various amines can be used as carbon sources in trimethylamine metabolism.

[Modules complete in this genome]
  Serine biosynthesis, glycerate-3P => serine (M00020)

[Related pathways]
  Glycolysis / Gluconeogenesis; Pentose phosphate pathway; Glycine, serine and threonine metabolism; Lysine biosynthesis; Glyoxylate and dicarboxylate metabolism; Other carbon fixation pathways; Riboflavin metabolism; Folate biosynthesis; Nitrogen metabolism; Sulfur metabolism
